EMBL GEMs Streptococcus ictaluri 707 05: Pyruvate metabolism
Organism: Streptococcus ictaluri 707 05
7 reactions and 8 genes.
The model file names no subsystems; reactions are grouped by the subsystem or pathway that their identifiers have in BiGG, VMH, KEGG or MetaCyc, so a group may be only a fragment of its pathway.

1. Acetate kinase, EC 2.7.2.15
   Acetate + ATP <-> Acetyl phosphate + ADP  (cytosol)
   Genes: WP_008089899.1

2. Phosphotransacetylase, EC 2.3.1.8
   Acetyl-CoA + Phosphate <-> Acetyl phosphate + Coenzyme A  (cytosol)
   Genes: WP_040832239.1

3. Pyruvate formate lyase, EC 2.3.1.54
   Coenzyme A + Pyruvate -> Acetyl-CoA + Formate  (cytosol)
   Genes: WP_008087283.1 or (WP_008087283.1 and WP_008088629.1) or (WP_008089615.1 and WP_008090093.1)

4. Acetaldehyde dehydrogenase (acetylating), EC 1.2.1.10
   Acetaldehyde + Coenzyme A + Nicotinamide adenine dinucleotide <-> Acetyl-CoA + H+ + Nicotinamide adenine dinucleotide - reduced  (cytosol)
   Genes: WP_008090101.1

5. Succinyl-CoA:acetate CoA transferase, EC 2.8.3.18
   Acetate + Succinyl-CoA <-> Acetyl-CoA + Succinate  (cytosol)

6. Alcohol dehydrogenase  reverse rxn  acetaldehyde   ethanol, EC 1.1.1.71
   Acetaldehyde + H+ + Nicotinamide adenine dinucleotide - reduced -> Ethanol + Nicotinamide adenine dinucleotide  (cytosol)
   Genes: WP_008089920.1

7. Alcohol dehydrogenase (ethanol), EC 1.1.1.71
   Ethanol + Nicotinamide adenine dinucleotide <-> Acetaldehyde + H+ + Nicotinamide adenine dinucleotide - reduced  (cytosol)
   Genes: WP_008089920.1

Genes: WP_008090101.1, WP_008089899.1, WP_008089920.1, WP_008087283.1, WP_008088629.1, WP_008089615.1, WP_008090093.1, WP_040832239.1